DTTP biosynthesis in Halomonas ventosae

Class: Pyrimidine metabolism. Proteins placed by automatic annotation (unreviewed entries).

Member: thymidylate synthase (EC 2.1.1.45). Genes: thyA (BCL64_103197, A0A2T0VQH2), thyA (DFO68_11743, A0A4R6H6C4)
  dUMP + (6R)-5,10-methylene-5,6,7,8-tetrahydrofolate = 7,8-dihydrofolate + dTMP [RHEA:12104]
